Organism: Oryza sativa ssp. japonica
Source: MapMan bin assignment (PLAZA 5.0)

Genes assigned to this bin (4):
- LOC4348525 (alanine aminotransferase 2)
- LOC9266500 (alanine aminotransferase 2)
- LOC4348524 (alanine aminotransferase 2)
- LOC4347138 (alanine aminotransferase 2)

MapMan bin: Amino acid metabolism > biosynthesis > pyruvate family > alanine > alanine aminotransferase
Identifier: 4.1.3.1.1
Parent bin: Amino acid metabolism > biosynthesis > pyruvate family > alanine
